Thiamine metabolism in Entamoeba histolytica HM-1:IMSS
Subsystem of Path2Models BMID000000141986, a genome-scale metabolic model of Entamoeba histolytica HM-1:IMSS. It holds 4 reactions and 2 genes.
The model assigns no subsystems; reactions are grouped by the KEGG pathway of their KEGG reaction, so a group may be only a fragment of its pathway. Arrows are two-way because the pipeline did not curate directions.

- Thiamin triphosphate + ADP <-> ATP + Thiamine diphosphate in the intracellular. ATP:thiamine-diphosphate phosphotransferase (EC 2.7.4.15, 2.7.6.2), encoded by EHI_148290. KEGG R00616.
- H(+) + AMP + Thiamine diphosphate <-> ATP + Thiamine in the intracellular. ATP:thiamine diphosphotransferase (EC 2.7.6.2), encoded by EHI_148290. KEGG R00619.
- Thiamin triphosphate + H2O <-> H(+) + Thiamine diphosphate + phosphate in the intracellular. Thiamin-triphosphate phosphohydrolase (EC 3.6.1.28), encoded by EHI_148290. KEGG R00618.
- L-cysteine zwitterion + [Enzyme]-cysteine <-> L-alanine zwitterion + [Enzyme]-S-sulfanylcysteine in the intracellular. L-cysteine:[ThiI] sulfurtransferase (EC 2.8.1.7), encoded by EHI_136380. KEGG R07460.